Glycine biosynthesis in Rickettsia felis str. Pedreira

Class: Amino-acid biosynthesis. Proteins placed by automatic annotation (unreviewed entries).

Sub-pathway: glycine from L-serine
Step 1 of 1: glycine hydroxymethyltransferase (EC 2.1.2.1). Genes: glyA (RFEPED_1200, A0A0F3MTN4)
  (6R)-5,10-methylene-5,6,7,8-tetrahydrofolate + glycine + H2O = (6S)-5,6,7,8-tetrahydrofolate + L-serine [RHEA:15481]
